One subsystem of EMBL GEMs Maribacter sedimenticola DSM 19840, a genome-scale metabolic model of Maribacter sedimenticola DSM 19840: 3 reactions and 3 genes.
The model file names no subsystems; reactions are grouped by the subsystem or pathway that their identifiers have in BiGG, VMH, KEGG or MetaCyc, so a group may be only a fragment of its pathway.

1. Beta-glucosidase, EC 3.2.1.74
   H2O + Cellobiose -> 2 D-Glucose  (cytosol)
   Genes: WP_089262732.1

2. Alpha glucosidase, EC 3.2.1.20
   H2O + Maltose -> 2 D-Glucose  (cytosol)
   Genes: WP_089260799.1

3. Maltose phosphorylase, EC 2.4.1.8
   Maltose + Phosphate -> D-Glucose + Beta D Glucose 1 phosphate  (cytosol)
   Genes: WP_089260800.1

Genes: WP_089262732.1, WP_089260799.1, WP_089260800.1

Subsystem: Starch and sucrose metabolism